Organism: Fusarium tricinctum. Proteins placed by automatic annotation (unreviewed entries).

Sub-pathway: (S)-3-hydroxy-3-methylglutaryl-CoA from 3-isovaleryl-CoA
Step 2 of 3: methylcrotonoyl-CoA carboxylase (EC 6.4.1.4). Genes: BKA59DRAFT_496311 (A0A8K0RKL0)
  3-methylbut-2-enoyl-CoA + hydrogencarbonate + ATP = 3-methyl-(2E)-glutaconyl-CoA + ADP + phosphate + H(+) [RHEA:13589]

Pathway: L-leucine degradation (amino-acid degradation) in Fusarium tricinctum.
